One subsystem of EMBL GEMs Shewanella waksmanii ATCC BAA 643, a genome-scale metabolic model of Shewanella waksmanii ATCC BAA 643: 114 reactions and 53 genes.
The model file names no subsystems; reactions are grouped by the subsystem or pathway that their identifiers have in BiGG, VMH, KEGG or MetaCyc, so a group may be only a fragment of its pathway.

reaction | equation | compartment | EC | gene rule | PMID
3-oxoacyl-[acyl-carrier-protein] reductase (n-C4:0) | Acetoacetyl-ACP + H+ + NADPH <=> (3R)-3-Hydroxyacyl-[acyl-carrier protein] + NADP+ | cytosol | 1.1.1.100 | WP_028771668.1 or WP_028772416.1 or WP_028772992.1 or WP_028775147.1 | -
3-hydroxyacyl-[acyl-carrier-protein] dehydratase (n-C4:0) | (3R)-3-Hydroxyacyl-[acyl-carrier protein] => But-2-enoyl-[acyl-carrier protein] + H2O | cytosol | 4.2.1.58 | WP_028772256.1 or WP_028773455.1 or WP_028774782.1 | -
Enoyl-[acyl-carrier-protein] reductase (NADH) (n-C4:0) | But-2-enoyl-[acyl-carrier protein] + H+ + NADH => Butyryl-ACP (n-C4:0ACP) + NAD+ | cytosol | 2.3.1.- | WP_028771823.1 | -
3-oxoacyl-[acyl-carrier-protein] synthase (n-C6:0) | Butyryl-ACP (n-C4:0ACP) + H+ + Malonyl-[acyl-carrier protein] => 3-Oxohexanoyl-[acyl-carrier protein] + Acyl carrier protein + CO2 | cytosol | 2.3.1.86 | WP_028772990.1 or WP_028773445.1 or WP_028773448.1 or WP_028774340.1 or WP_028775177.1 | -
3-oxoacyl-[acyl-carrier-protein] reductase (n-C6:0) | 3-Oxohexanoyl-[acyl-carrier protein] + H+ + NADPH <=> (R)-3-Hydroxyhexanoyl-[acyl-carrier protein] + NADP+ | cytosol | 2.3.1.86 | WP_028771668.1 or WP_028772416.1 or WP_028772992.1 or WP_028775147.1 | -
3-hydroxyacyl-[acyl-carrier-protein] dehydratase (n-C6:0) | (R)-3-Hydroxyhexanoyl-[acyl-carrier protein] => H2O + Trans-Hex-2-enoyl-[acyl-carrier protein] | cytosol | 4.2.1.59 | WP_028772256.1 or WP_028773455.1 or WP_028774782.1 | -
Enoyl-[acyl-carrier-protein] reductase (NADH) (n-C6:0) | H+ + NADH + Trans-Hex-2-enoyl-[acyl-carrier protein] => Hexanoyl-ACP (n-C6:0ACP) + NAD+ | cytosol | 2.3.1.- | WP_028771823.1 | -
3-oxoacyl-[acyl-carrier-protein] synthase (n-C8:0) | H+ + Hexanoyl-ACP (n-C6:0ACP) + Malonyl-[acyl-carrier protein] => 3-Oxooctanoyl-[acyl-carrier protein] + Acyl carrier protein + CO2 | cytosol | 2.3.1.86 | WP_028772990.1 or WP_028773445.1 or WP_028773448.1 or WP_028774340.1 or WP_028775177.1 | -
3-oxoacyl-[acyl-carrier-protein] reductase (n-C8:0) | 3-Oxooctanoyl-[acyl-carrier protein] + H+ + NADPH <=> (R)-3-Hydroxyoctanoyl-[acyl-carrier protein] + NADP+ | cytosol | 2.3.1.86 | WP_028771668.1 or WP_028772416.1 or WP_028772992.1 or WP_028775147.1 | -
3-hydroxyacyl-[acyl-carrier-protein] dehydratase (n-C8:0) | (R)-3-Hydroxyoctanoyl-[acyl-carrier protein] => H2O + Trans-Oct-2-enoyl-[acyl-carrier protein] | cytosol | 4.2.1.59 | WP_028772256.1 or WP_028773455.1 or WP_028774782.1 | -
Enoyl-[acyl-carrier-protein] reductase (NADH) (n-C8:0) | H+ + NADH + Trans-Oct-2-enoyl-[acyl-carrier protein] => NAD+ + Octanoyl-ACP (n-C8:0ACP) | cytosol | 2.3.1.- | WP_028771823.1 | -
3-oxoacyl-[acyl-carrier-protein] synthase (n-C10:0) | H+ + Malonyl-[acyl-carrier protein] + Octanoyl-ACP (n-C8:0ACP) => 3-Oxodecanoyl-[acyl-carrier protein] + Acyl carrier protein + CO2 | cytosol | 2.3.1.86 | WP_028772990.1 or WP_028773445.1 or WP_028773448.1 or WP_028774340.1 or WP_028775177.1 | -
3-oxoacyl-[acyl-carrier-protein] reductase (n-C10:0) | 3-Oxodecanoyl-[acyl-carrier protein] + H+ + NADPH <=> (R)-3-Hydroxydecanoyl-[acyl-carrier protein] + NADP+ | cytosol | 2.3.1.86 | WP_028771668.1 or WP_028772416.1 or WP_028772992.1 or WP_028775147.1 | -
3-hydroxyacyl-[acyl-carrier-protein] dehydratase (n-C10:0) | (R)-3-Hydroxydecanoyl-[acyl-carrier protein] => H2O + Trans-Dec-2-enoyl-[acyl-carrier protein] | cytosol | 4.2.1.59 | WP_028772256.1 or WP_028773455.1 or WP_028774782.1 | -
Enoyl-[acyl-carrier-protein] reductase (NADH) (n-C10:0) | H+ + NADH + Trans-Dec-2-enoyl-[acyl-carrier protein] => Decanoyl-ACP (n-C10:0ACP) + NAD+ | cytosol | 2.3.1.- | WP_028771823.1 | -
3-oxoacyl-[acyl-carrier-protein] synthase (n-C12:0) | Decanoyl-ACP (n-C10:0ACP) + H+ + Malonyl-[acyl-carrier protein] => 3-Oxododecanoyl-[acyl-carrier protein] + Acyl carrier protein + CO2 | cytosol | 2.3.1.86 | WP_028772990.1 or WP_028773445.1 or WP_028773448.1 or WP_028774340.1 or WP_028775177.1 | -
3-oxoacyl-[acyl-carrier-protein] reductase (n-C12:0) | 3-Oxododecanoyl-[acyl-carrier protein] + H+ + NADPH <=> (R)-3-Hydroxydodecanoyl-[acyl-carrier protein] + NADP+ | cytosol | 2.3.1.86 | WP_028771668.1 or WP_028772416.1 or WP_028772992.1 or WP_028775147.1 | -
3-hydroxyacyl-[acyl-carrier-protein] dehydratase (n-C12:0) | (R)-3-Hydroxydodecanoyl-[acyl-carrier protein] => H2O + Trans-Dodec-2-enoyl-[acyl-carrier protein] | cytosol | 4.2.1.59 | WP_028772256.1 or WP_028773455.1 or WP_028774782.1 | -
Enoyl-[acyl-carrier-protein] reductase (NADH) (n-C12:0) | H+ + NADH + Trans-Dodec-2-enoyl-[acyl-carrier protein] => Dodecanoyl-ACP (n-C12:0ACP) + NAD+ | cytosol | 2.3.1.- | WP_028771823.1 | -
3-oxoacyl-[acyl-carrier-protein] synthase (n-C14:0) | Dodecanoyl-ACP (n-C12:0ACP) + H+ + Malonyl-[acyl-carrier protein] => 3-Oxotetradecanoyl-[acyl-carrier protein] + Acyl carrier protein + CO2 | cytosol | 2.3.1.86 | WP_028772990.1 or WP_028773445.1 or WP_028773448.1 or WP_028774340.1 or WP_028775177.1 | -
3-oxoacyl-[acyl-carrier-protein] reductase (n-C14:0) | 3-Oxotetradecanoyl-[acyl-carrier protein] + H+ + NADPH <=> (R)-3-Hydroxytetradecanoyl-[acyl-carrier protein] + NADP+ | cytosol | 2.3.1.86 | WP_028771668.1 or WP_028772416.1 or WP_028772992.1 or WP_028775147.1 | -
3-hydroxyacyl-[acyl-carrier-protein] dehydratase (n-C14:0) | (R)-3-Hydroxytetradecanoyl-[acyl-carrier protein] => H2O + Trans-Tetradec-2-enoyl-[acyl-carrier protein] | cytosol | 4.2.1.59 | WP_028772256.1 or WP_028773455.1 or WP_028774782.1 | -
Enoyl-[acyl-carrier-protein] reductase (NADH) (n-C14:0) | H+ + NADH + Trans-Tetradec-2-enoyl-[acyl-carrier protein] => Myristoyl-ACP (n-C14:0ACP) + NAD+ | cytosol | 2.3.1.- | WP_028771823.1 | -
3-oxoacyl-[acyl-carrier-protein] synthase (n-C16:0) | H+ + Malonyl-[acyl-carrier protein] + Myristoyl-ACP (n-C14:0ACP) => 3-Oxohexadecanoyl-[acyl-carrier protein] + Acyl carrier protein + CO2 | cytosol | 2.3.1.86 | WP_028772990.1 or WP_028773445.1 or WP_028773448.1 or WP_028774340.1 or WP_028775177.1 | -
3-oxoacyl-[acyl-carrier-protein] reductase (n-C16:0) | 3-Oxohexadecanoyl-[acyl-carrier protein] + H+ + NADPH <=> R-3-hydroxypalmitoyl-[acyl-carrier protein] + NADP+ | cytosol | 2.3.1.86 | WP_028771668.1 or WP_028772416.1 or WP_028772992.1 or WP_028775147.1 | -
3-hydroxyacyl-[acyl-carrier-protein] dehydratase (n-C16:0) | R-3-hydroxypalmitoyl-[acyl-carrier protein] => H2O + Trans-Hexadec-2-enoyl-[acyl-carrier protein] | cytosol | 4.2.1.59 | WP_028772256.1 or WP_028773455.1 or WP_028774782.1 | -
Enoyl-[acyl-carrier-protein] reductase (NADH) (n-C16:0) | H+ + NADH + Trans-Hexadec-2-enoyl-[acyl-carrier protein] => NAD+ + Palmitoyl-ACP (n-C16:0ACP) | cytosol | 1.3.1.9 | WP_028771823.1 | -
3-oxoacyl-[acyl-carrier-protein] synthase (n-C18:0) | H+ + Malonyl-[acyl-carrier protein] + Palmitoyl-ACP (n-C16:0ACP) => 3-Oxooctadecanoyl-[acyl-carrier protein] + Acyl carrier protein + CO2 | cytosol | 2.3.1.41 | WP_028772990.1 or WP_028773445.1 or WP_028773448.1 or WP_028774340.1 or WP_028775177.1 | -
3-oxoacyl-[acyl-carrier-protein] reductase (n-C18:0) | 3-Oxooctadecanoyl-[acyl-carrier protein] + H+ + NADPH <=> (R)-3-Hydroxyoctadecanoyl-[acyl-carrier protein] + NADP+ | cytosol | 1.1.1.100 | WP_028771668.1 or WP_028772416.1 or WP_028772992.1 or WP_028775147.1 | -
3-hydroxyacyl-[acyl-carrier-protein] dehydratase (n-C18:0) | (R)-3-Hydroxyoctadecanoyl-[acyl-carrier protein] => H2O + Trans-octadec-2-enoyl-[acyl-carrier protein] | cytosol | 4.2.1.61 | WP_028772256.1 or WP_028773455.1 or WP_028774782.1 | -
Enoyl-[acyl-carrier-protein] reductase (NADH) (n-C18:0) | H+ + NADH + Trans-octadec-2-enoyl-[acyl-carrier protein] => NAD+ + Octadecanoyl-ACP (n-C18:0ACP) | cytosol | 1.3.1.9 | WP_028771823.1 | -
Acyl-[acyl-carrier-protein] synthetase (n-C14:0) | Acyl carrier protein + ATP + Tetradecanoate (n-C14:0) => AMP + Myristoyl-ACP (n-C14:0ACP) + Diphosphate | cytosol | 6.2.1.20 | WP_051484531.1 | -
Fatty-acyl-ACP hydrolase | H2O + Myristoyl-ACP (n-C14:0ACP) => Acyl carrier protein + H+ + Tetradecanoate (n-C14:0) | cytosol | 3.1.2.14 | WP_028773080.1 | -
Acyl-[acyl-carrier-protein] synthetase  (n-C14:1) | Acyl carrier protein + ATP + Tetradecenoate (n-C14:1) => AMP + Diphosphate + Cis-tetradec-7-enoyl-[acyl-carrier protein] (n-C14:1) | cytosol | 6.2.1.20 | WP_051484531.1 | -
3-oxoacyl-[acyl-carrier-protein] synthase (n-C16:1) | H+ + Malonyl-[acyl-carrier protein] + Cis-tetradec-7-enoyl-[acyl-carrier protein] (n-C14:1) => 3-oxo-cis-palm-9-eoyl-[acyl-carrier protein] + Acyl carrier protein + CO2 | cytosol | 2.3.1.41 | WP_028773445.1 or WP_028773448.1 or WP_028774340.1 or WP_028775177.1 | -
3-oxoacyl-[acyl-carrier-protein] reductase (n-C16:1) | 3-oxo-cis-palm-9-eoyl-[acyl-carrier protein] + H+ + NADPH => (R)-3-hydroxy-cis-palm-9-eoyl-[acyl-carrier protein] + NADP+ | cytosol | 1.1.1.100 | WP_028771668.1 or WP_028772416.1 or WP_028772992.1 or WP_028775147.1 | -
3-hydroxyacyl-[acyl-carrier-protein] dehydratase (n-C16:1) | (R)-3-hydroxy-cis-palm-9-eoyl-[acyl-carrier protein] => H2O + Trans-3-cis-9-palmitoleoyl-[acyl-carrier protein] | cytosol | 4.2.1.61 | WP_028772256.1 or WP_028773455.1 or WP_028774782.1 | -
Enoyl-[acyl-carrier-protein] reductase (NADH) (n-C16:1) | H+ + NADH + Trans-3-cis-9-palmitoleoyl-[acyl-carrier protein] => Cis-hexadec-9-enoyl-[acyl-carrier protein] (n-C16:1) + NAD+ | cytosol | 1.3.1.9 | WP_028771823.1 | -
3-oxoacyl-[acyl-carrier-protein] synthase (n-C18:1) | H+ + Cis-hexadec-9-enoyl-[acyl-carrier protein] (n-C16:1) + Malonyl-[acyl-carrier protein] => 3-oxo-cis-vacc-11-enoyl-[acyl-carrier protein] + Acyl carrier protein + CO2 | cytosol | 2.3.1.179 | WP_028772990.1 or WP_028773445.1 or WP_028773448.1 or WP_028774340.1 or WP_028775177.1 | -
3-oxoacyl-[acyl-carrier-protein] reductase (n-C18:1) | 3-oxo-cis-vacc-11-enoyl-[acyl-carrier protein] + H+ + NADPH => (R)-3-hydroxy-cis-vacc-11-enoyl-[acyl-carrier protein] + NADP+ | cytosol | 1.1.1.100 | WP_028771668.1 or WP_028772416.1 or WP_028772992.1 or WP_028775147.1 | -
3-hydroxyacyl-[acyl-carrier-protein] dehydratase (n-C18:1) | (R)-3-hydroxy-cis-vacc-11-enoyl-[acyl-carrier protein] => H2O + Trans-3-cis-11-vacceoyl-[acyl-carrier protein] | cytosol | 4.2.1.61 | WP_028772256.1 or WP_028773455.1 or WP_028774782.1 | -
Enoyl-[acyl-carrier-protein] reductase (NADH) (n-C18:1) | H+ + NADH + Trans-3-cis-11-vacceoyl-[acyl-carrier protein] => NAD+ + Cis-octadec-11-enoyl-[acyl-carrier protein] (n-C18:1) | cytosol | 1.3.1.9 | WP_028771823.1 | -
Acyl-[acyl-carrier-protein] synthetase  (n-C16:0) | Acyl carrier protein + ATP + Hexadecanoate (n-C16:0) => AMP + Palmitoyl-ACP (n-C16:0ACP) + Diphosphate | cytosol | 6.2.1.20 | WP_051484531.1 | -
Fatty-acyl-ACP hydrolase | H2O + Palmitoyl-ACP (n-C16:0ACP) => Acyl carrier protein + H+ + Hexadecanoate (n-C16:0) | cytosol | 3.1.2.14 | WP_028773080.1 | -
Acyl-[acyl-carrier-protein] synthetase  (n-C16:1) | Acyl carrier protein + ATP + Hexadecenoate (n-C16:1) => AMP + Cis-hexadec-9-enoyl-[acyl-carrier protein] (n-C16:1) + Diphosphate | cytosol | - | WP_051484531.1 | -
Fatty-acyl-ACP hydrolase | H2O + Cis-hexadec-9-enoyl-[acyl-carrier protein] (n-C16:1) => Acyl carrier protein + H+ + Hexadecenoate (n-C16:1) | cytosol | 3.1.2.14 | WP_028773080.1 | -
Acyl-[acyl-carrier-protein] synthetase  (n-C18:1) | Acyl carrier protein + ATP + Octadecenoate (n-C18:1) => AMP + Cis-octadec-11-enoyl-[acyl-carrier protein] (n-C18:1) + Diphosphate | cytosol | - | WP_051484531.1 | -
Acyl-[acyl-carrier-protein] synthetase  (n-C18:0) | Acyl carrier protein + ATP + Octadecanoate (n-C18:0) => AMP + Octadecanoyl-ACP (n-C18:0ACP) + Diphosphate | cytosol | 6.2.1.20 | WP_051484531.1 | -
Acyl-[acyl-carrier-protein] synthetase  (n-C12:0) | Acyl carrier protein + ATP + Dodecanoate (n-C12:0) => AMP + Dodecanoyl-ACP (n-C12:0ACP) + Diphosphate | cytosol | 6.2.1. | WP_051484531.1 | -
Fatty-acyl-ACP hydrolase | Dodecanoyl-ACP (n-C12:0ACP) + H2O => Acyl carrier protein + Dodecanoate (n-C12:0) + H+ | cytosol | 3.1.2.21 | WP_028773080.1 | -
Acyl-[acyl-carrier-protein] synthetase  (n-C10:0) | Acyl carrier protein + ATP + Decanoate (n-C10:0) => AMP + Decanoyl-ACP (n-C10:0ACP) + Diphosphate | cytosol | 6.2.1.20 | WP_051484531.1 | -
Fatty-acyl-ACP hydrolase | Decanoyl-ACP (n-C10:0ACP) + H2O => Acyl carrier protein + Decanoate (n-C10:0) + H+ | cytosol | 3.1.2.21 | WP_028773080.1 | -
Acyl-[acyl-carrier-protein] synthetase  (n-C8:0) | Acyl carrier protein + ATP + Octanoate (n-C8:0) => AMP + Octanoyl-ACP (n-C8:0ACP) + Diphosphate | cytosol | 6.2.1. | WP_051484531.1 | -
Fatty-acyl-ACP hydrolase | H2O + Octanoyl-ACP (n-C8:0ACP) => Acyl carrier protein + H+ + Octanoate (n-C8:0) | cytosol | 3.1.2.21 | WP_028773080.1 | -
Fatty-acyl-ACP hydrolase | H2O + Cis-tetradec-7-enoyl-[acyl-carrier protein] (n-C14:1) => Acyl carrier protein + H+ + Tetradecenoate (n-C14:1) | cytosol | 3.1.2.14 | WP_028773080.1 | -
Trans-2-decenoyl-ACP isomerase | Trans-Dec-2-enoyl-[acyl-carrier protein] <=> Cis-dec-3-enoyl-[acyl-carrier protein] (n-C10:1) | cytosol | - | WP_028773455.1 or WP_028774782.1 | -
3-oxoacyl-[acyl-carrier-protein] synthase (n-C12:1) | Cis-dec-3-enoyl-[acyl-carrier protein] (n-C10:1) + H+ + Malonyl-[acyl-carrier protein] => 3-oxo-cis-dodec-5-enoyl-[acyl-carrier protein] + Acyl carrier protein + CO2 | cytosol | 2.3.1.41 | WP_028773445.1 or WP_028773448.1 or WP_028774340.1 or WP_028775177.1 | -
3-oxoacyl-[acyl-carrier-protein] reductase (n-C12:1) | 3-oxo-cis-dodec-5-enoyl-[acyl-carrier protein] + H+ + NADPH => (R)-3-hydroxy-cis-dodec-5-enoyl-[acyl-carrier protein] + NADP+ | cytosol | 1.1.1.100 | WP_028771668.1 or WP_028772416.1 or WP_028772992.1 or WP_028775147.1 | -
3-hydroxyacyl-[acyl-carrier-protein] dehydratase (n-C12:1) | (R)-3-hydroxy-cis-dodec-5-enoyl-[acyl-carrier protein] => H2O + Trans-3-cis-5-dodecenoyl-[acyl-carrier protein] | cytosol | 4.2.1.61 | WP_028772256.1 or WP_028773455.1 or WP_028774782.1 | -
Enoyl-[acyl-carrier-protein] reductase (NADH) (n-C12:1) | H+ + NADH + Trans-3-cis-5-dodecenoyl-[acyl-carrier protein] => Cis-dodec-5-enoyl-[acyl-carrier protein] (n-C12:1) + NAD+ | cytosol | 1.3.1.9 | WP_028771823.1 | -
3-oxoacyl-[acyl-carrier-protein] synthase (n-C14:1) | Cis-dodec-5-enoyl-[acyl-carrier protein] (n-C12:1) + H+ + Malonyl-[acyl-carrier protein] => 3-oxo-cis-myristol-7-eoyl-[acyl-carrier protein] + Acyl carrier protein + CO2 | cytosol | 2.3.1.41 | WP_028773445.1 or WP_028773448.1 or WP_028774340.1 or WP_028775177.1 | -
3-oxoacyl-[acyl-carrier-protein] reductase (n-C14:1) | 3-oxo-cis-myristol-7-eoyl-[acyl-carrier protein] + H+ + NADPH => (R)-3-hydroxy-cis-myristol-7-eoyl-[acyl-carrier protein] + NADP+ | cytosol | 1.1.1.100 | WP_028771668.1 or WP_028772416.1 or WP_028772992.1 or WP_028775147.1 | -
3-hydroxyacyl-[acyl-carrier-protein] dehydratase (n-C14:1) | (R)-3-hydroxy-cis-myristol-7-eoyl-[acyl-carrier protein] => H2O + Trans-3-cis-7-myristoleoyl-[acyl-carrier protein] | cytosol | 4.2.1.61 | WP_028772256.1 or WP_028773455.1 or WP_028774782.1 | -
Enoyl-[acyl-carrier-protein] reductase (NADH) (n-C14:1) | H+ + NADH + Trans-3-cis-7-myristoleoyl-[acyl-carrier protein] => NAD+ + Cis-tetradec-7-enoyl-[acyl-carrier protein] (n-C14:1) | cytosol | 1.3.1.9 | WP_028771823.1 | -
D-alanine-D-alanine ligase (reversible) | 2 D-Alanine + ATP <=> ADP + D-Alanyl-D-alanine + H+ + Phosphate | cytosol | 6.3.2.4 | WP_028771669.1 or WP_028774208.1 | -
UDP-N-acetylmuramoyl-L-alanyl-D-glutamyl-meso-2,6-diaminopimeloyl-D-alanyl-D-alanine synthetase | D-Alanyl-D-alanine + ATP + UDP-N-acetylmuramoyl-L-alanyl-D-gamma-glutamyl-meso-2,6-diaminopimelate => ADP + H+ + Phosphate + UDP-N-acetylmuramoyl-L-alanyl-D-glutamyl-meso-2,6-diaminopimeloyl-D-alanyl-D-alanine | cytosol | 6.3.2.10 | WP_028771849.1 | -
Phospho-N-acetylmuramoyl-pentapeptide-transferase (meso-2,6-diaminopimelate) | Undecaprenyl phosphate + UDP-N-acetylmuramoyl-L-alanyl-D-glutamyl-meso-2,6-diaminopimeloyl-D-alanyl-D-alanine => Undecaprenyl-diphospho-N-acetylmuramoyl-L-alanyl-D-glutamyl-meso-2,6-diaminopimeloyl-D-alanyl-D-alanine + UMP | cytosol | 2.7.8.13 | WP_028771850.1 | -
UDP-N-acetylglucosamine-N-acetylmuramyl-(pentapeptide)pyrophosphoryl-undecaprenol N-acetylglucosamine transferase | UDP-N-acetyl-D-glucosamine + Undecaprenyl-diphospho-N-acetylmuramoyl-L-alanyl-D-glutamyl-meso-2,6-diaminopimeloyl-D-alanyl-D-alanine => H+ + Undecaprenyl-diphospho-N-acetylmuramoyl-(N-acetylglucosamine)-L-ala-D-glu-meso-2,6-diaminopimeloyl-D-ala-D-ala + UDP | cytosol | 2.4.1.227 | WP_028771853.1 | -
Ethanolamine ammonia-lyase | Ethanolamine => Acetaldehyde + Ammonium | cytosol | 4.3.1.7 | - | -
Fatty-acid-CoA ligase (decanoate transport via vectoral Co-A coupling) | ATP [cytosol] + CoA [cytosol] + Decanoate (n-C10:0) [periplasm] + H+ [periplasm] => AMP [cytosol] + Decanoyl-CoA (n-C10:0CoA) [cytosol] + H+ [cytosol] + Diphosphate [cytosol] | several | - | WP_028771489.1 or WP_028774135.1 or WP_084632505.1 | -
Fatty-acid-CoA thioesterase (decanoate) | Decanoyl-CoA (n-C10:0CoA) + H2O => CoA + Decanoate (n-C10:0) + H+ | cytosol | 3.1.2.2 | WP_028772312.1 | -
Fatty-acid-CoA ligase (dodecanoate transport via vectoral Co-A coupling) | ATP [cytosol] + CoA [cytosol] + Dodecanoate (n-C12:0) [periplasm] + H+ [periplasm] => AMP [cytosol] + Dodecanoyl-CoA (n-C12:0CoA) [cytosol] + H+ [cytosol] + Diphosphate [cytosol] | several | - | WP_028771489.1 or WP_028774135.1 or WP_084632505.1 | -
Fatty-acid-CoA thioesterase (dodecanoate) | Dodecanoyl-CoA (n-C12:0CoA) + H2O => CoA + Dodecanoate (n-C12:0) + H+ | cytosol | 3.1.2.2 | WP_028772312.1 | -
Fatty-acid-CoA ligase (tetradecanoate transport via vectoral Co-A coupling) | ATP [cytosol] + CoA [cytosol] + H+ [periplasm] + Tetradecanoate (n-C14:0) [periplasm] => AMP [cytosol] + H+ [cytosol] + Diphosphate [cytosol] + Tetradecanoyl-CoA (n-C14:0CoA) [cytosol] | several | - | WP_028771489.1 or WP_028774135.1 or WP_084632505.1 | -
Fatty-acid-CoA thioesterase (tetradecanoate) | H2O + Tetradecanoyl-CoA (n-C14:0CoA) => CoA + H+ + Tetradecanoate (n-C14:0) | cytosol | 3.1.2.2 | WP_028772312.1 or WP_028772988.1 | -
Fatty-acid-CoA ligase (tetradecenoate transport via vectoral Co-A coupling) | ATP [cytosol] + CoA [cytosol] + H+ [periplasm] + Tetradecenoate (n-C14:1) [periplasm] => AMP [cytosol] + H+ [cytosol] + Diphosphate [cytosol] + Tetradecenoyl-CoA (n-C14:1CoA) [cytosol] | several | - | WP_028774135.1 or WP_084632505.1 | -
Fatty-acid-CoA thioesterase (tetradecenoate) | H2O + Tetradecenoyl-CoA (n-C14:1CoA) => CoA + H+ + Tetradecenoate (n-C14:1) | cytosol | - | WP_028772312.1 | -
Fatty-acid-CoA ligase (hexadecanoate transport via vectoral Co-A coupling) | ATP [cytosol] + CoA [cytosol] + H+ [periplasm] + Hexadecanoate (n-C16:0) [periplasm] => AMP [cytosol] + H+ [cytosol] + Palmitoyl-CoA (n-C16:0CoA) [cytosol] + Diphosphate [cytosol] | several | - | WP_028771489.1 or WP_028774135.1 or WP_084632505.1 | -
Fatty-acid-CoA thioesterase (hexadecanoate) | H2O + Palmitoyl-CoA (n-C16:0CoA) => CoA + H+ + Hexadecanoate (n-C16:0) | cytosol | 3.1.2.22 | WP_028772312.1 or WP_028772988.1 | -
Fatty-acid-CoA ligase (hexadecenoate transport via vectoral Co-A coupling) | ATP [cytosol] + CoA [cytosol] + H+ [periplasm] + Hexadecenoate (n-C16:1) [periplasm] => AMP [cytosol] + H+ [cytosol] + Hexadecenoyl-CoA (n-C16:1CoA) [cytosol] + Diphosphate [cytosol] | several | - | WP_028774135.1 or WP_084632505.1 | -
Fatty-acid-CoA thioesterase (hexadecenoate) | H2O + Hexadecenoyl-CoA (n-C16:1CoA) => CoA + H+ + Hexadecenoate (n-C16:1) | cytosol | - | WP_028772312.1 or WP_028772988.1 | -
Fatty-acid-CoA ligase (octadecanoate transport via vectoral Co-A coupling) | ATP [cytosol] + CoA [cytosol] + H+ [periplasm] + Octadecanoate (n-C18:0) [periplasm] => AMP [cytosol] + H+ [cytosol] + Diphosphate [cytosol] + Stearoyl-CoA (n-C18:0CoA) [cytosol] | several | - | WP_028774135.1 or WP_084632505.1 | -
Fatty-acid-CoA thioesterase (octadecanoate) | H2O + Stearoyl-CoA (n-C18:0CoA) => CoA + H+ + Octadecanoate (n-C18:0) | cytosol | 3.1.2.2 | WP_028772312.1 | -
Fatty-acid-CoA ligase (octadecenoate transport via vectoral Co-A coupling) | ATP [cytosol] + CoA [cytosol] + H+ [periplasm] + Octadecenoate (n-C18:1) [periplasm] => AMP [cytosol] + H+ [cytosol] + Octadecenoyl-CoA (n-C18:1CoA) [cytosol] + Diphosphate [cytosol] | several | - | WP_028774135.1 or WP_084632505.1 | -
Fatty-acid-CoA thioesterase (octadecenoate) | H2O + Octadecenoyl-CoA (n-C18:1CoA) => CoA + H+ + Octadecenoate (n-C18:1) | cytosol | - | WP_028772312.1 | -
Fatty-acid-CoA ligase (hexanoate transport via vectoral Co-A coupling) | ATP [cytosol] + CoA [cytosol] + H+ [periplasm] + Hexanoate (n-C6:0) [periplasm] => AMP [cytosol] + H+ [cytosol] + Hexanoyl-CoA (n-C6:0CoA) [cytosol] + Diphosphate [cytosol] | several | - | WP_028771489.1 or WP_028774135.1 or WP_084632505.1 | -
Fatty-acid-CoA thioesterase (hexanoate) | H2O + Hexanoyl-CoA (n-C6:0CoA) => CoA + H+ + Hexanoate (n-C6:0) | cytosol | - | WP_028772312.1 | -
Fatty-acid-CoA ligase (octanoate transport via vectoral Co-A coupling) | ATP [cytosol] + CoA [cytosol] + H+ [periplasm] + Octanoate (n-C8:0) [periplasm] => AMP [cytosol] + H+ [cytosol] + Octanoyl-CoA (n-C8:0CoA) [cytosol] + Diphosphate [cytosol] | several | - | WP_028771489.1 or WP_028774135.1 or WP_084632505.1 | -
Fatty-acid-CoA thioesterase (octanoate) | H2O + Octanoyl-CoA (n-C8:0CoA) => CoA + H+ + Octanoate (n-C8:0) | cytosol | - | WP_028772312.1 | -
Glucosamine-1-phosphate N-acetyltransferase | Acetyl-CoA + D-Glucosamine 1-phosphate => N-Acetyl-D-glucosamine 1-phosphate + CoA + H+ | cytosol | 2.3.1.157 | WP_028771786.1 or WP_028774204.1 | -
UDP-N-acetylglucosamine diphosphorylase | N-Acetyl-D-glucosamine 1-phosphate + H+ + UTP => Diphosphate + UDP-N-acetyl-D-glucosamine | cytosol | 2.7.7.23 | WP_028771786.1 or WP_028774204.1 | -
UDP-N-acetylglucosamine 1-carboxyvinyltransferase | Phosphoenolpyruvate + UDP-N-acetyl-D-glucosamine => Phosphate + UDP-N-acetyl-3-O-(1-carboxyvinyl)-D-glucosamine | cytosol | 2.5.1.7 | WP_028774912.1 | -
UDP-N-acetylenolpyruvoylglucosamine reductase | H+ + NADPH + UDP-N-acetyl-3-O-(1-carboxyvinyl)-D-glucosamine => NADP+ + UDP-N-acetylmuramate | cytosol | 1.3.1.98 | WP_028774833.1 | -
UDP-N-acetylmuramoyl-L-alanine synthetase | L-Alanine + ATP + UDP-N-acetylmuramate => ADP + H+ + Phosphate + UDP-N-acetylmuramoyl-L-alanine | cytosol | 6.3.2.8 | WP_028771854.1 | -
UDP-N-acetylmuramoyl-L-alanyl-D-glutamate synthetase | ATP + D-Glutamate + UDP-N-acetylmuramoyl-L-alanine => ADP + H+ + Phosphate + UDP-N-acetylmuramoyl-L-alanyl-D-glutamate | cytosol | 6.3.2.9 | WP_028771851.1 | -
UDP-N-acetylmuramoyl-L-alanyl-D-glutamyl-meso-2,6-diaminopimelate synthetase | Meso-2,6-Diaminoheptanedioate + ATP + UDP-N-acetylmuramoyl-L-alanyl-D-glutamate => ADP + H+ + Phosphate + UDP-N-acetylmuramoyl-L-alanyl-D-gamma-glutamyl-meso-2,6-diaminopimelate | cytosol | 6.3.2.13 | WP_028771848.1 | -
Glucose-1-phosphate thymidylyltransferase | DTTP + D-Glucose 1-phosphate + H+ => DTDPglucose + Diphosphate | cytosol | 2.7.7.24 | WP_028771750.1 | -
DTDPglucose 4,6-dehydratase | DTDPglucose => DTDP-4-dehydro-6-deoxy-D-glucose + H2O | cytosol | 4.2.1.46 | WP_028771663.1 or WP_028771753.1 or WP_084632449.1 | -
DTDP-4-dehydrorhamnose 3,5-epimerase | DTDP-4-dehydro-6-deoxy-D-glucose => DTDP-4-dehydro-6-deoxy-L-mannose | cytosol | 5.1.3.13 | WP_028771751.1 | -
DTDP-4-dehydrorhamnose reductase | DTDP-4-dehydro-6-deoxy-L-mannose + H+ + NADPH => DTDP-L-rhamnose + NADP+ | cytosol | 1.1.1.133 | WP_028771752.1 | -
UTP-glucose-1-phosphate uridylyltransferase (irreversible) | D-Glucose 1-phosphate + H+ + UTP => Diphosphate + UDPglucose | cytosol | 2.7.7.9 | WP_028771784.1 | -
UDPglucose 6-dehydrogenase | H2O + 2 NAD+ + UDPglucose => 3 H+ + 2 NADH + UDP-D-glucuronate | cytosol | 1.1.1.22 | WP_028771782.1 | -
Glutamine-fructose-6-phosphate transaminase | D-Fructose 6-phosphate + L-Glutamine => D-Glucosamine 6-phosphate + L-Glutamate | cytosol | 2.6.1.16 | WP_028772596.1 or WP_028774201.1 | -
Phosphoglucosamine mutase | D-Glucosamine 1-phosphate <=> D-Glucosamine 6-phosphate | cytosol | 5.4.2.10 | WP_028772170.1 or WP_028774722.1 | -
Glutamate racemase | D-Glutamate <=> L-Glutamate | cytosol | 5.1.1.3 | WP_028772902.1 | -
Myo-inositol 1-phosphatase | H2O + 1D-myo-Inositol 1-phosphate => Myo-Inositol + Phosphate | cytosol | 3.1.3.25 | WP_028773066.1 | -
Phospholipase A (phosphatidylglycerol) | H2O + 0.02 Phosphatidylglycerol (Ecoli) => H+ + 0.36 Hexadecanoate (n-C16:0) + 0.07 Hexadecenoate (n-C16:1) + 0.5 Octadecenoate (n-C18:1) + 0.02 Tetradecanoate (n-C14:0) + 0.05 Tetradecenoate (n-C14:1) + 0.02 Acyl-glycerophosphoglycerol (E.coli) | cytosol | - | WP_084632474.1 | -
Lysophospholipase L (acyl-glycerophosphoglycerol) | H2O + 0.02 Acyl-glycerophosphoglycerol (E.coli) => Glycerophosphoglycerol + H+ + 0.36 Hexadecanoate (n-C16:0) + 0.07 Hexadecenoate (n-C16:1) + 0.5 Octadecenoate (n-C18:1) + 0.02 Tetradecanoate (n-C14:0) + 0.05 Tetradecenoate (n-C14:1) | cytosol | - | WP_037471429.1 | -
Phosphlipase A (phosphatidylethanolamine) | H2O + 0.02 Phosphatidylethanolamine (ecoli) => H+ + 0.36 Hexadecanoate (n-C16:0) + 0.07 Hexadecenoate (n-C16:1) + 0.5 Octadecenoate (n-C18:1) + 0.02 Tetradecanoate (n-C14:0) + 0.05 Tetradecenoate (n-C14:1) + 0.02 Acyl-glycerophosphoethanolamine (E.coli) | cytosol | - | WP_084632474.1 | -
Lysophospholipase L (acyl-glycerophosphoethanolamine) | H2O + 0.02 Acyl-glycerophosphoethanolamine (E.coli) => Sn-Glycero-3-phosphoethanolamine + H+ + 0.36 Hexadecanoate (n-C16:0) + 0.07 Hexadecenoate (n-C16:1) + 0.5 Octadecenoate (n-C18:1) + 0.02 Tetradecanoate (n-C14:0) + 0.05 Tetradecenoate (n-C14:1) | cytosol | - | WP_037471429.1 | -
Undecaprenyl-diphosphatase | H2O + Undecaprenyl diphosphate => H+ + Phosphate + Undecaprenyl phosphate | cytosol | - | WP_028774289.1 or WP_028774947.1 or WP_051484591.1 | -
Undecaprenyl-diphosphatase (periplasm) | H2O + Undecaprenyl diphosphate => H+ + Phosphate + Undecaprenyl phosphate | extracellular space | - | WP_028774289.1 | -
GDP-mannose phyrophosphatase | GDP-D-mannose + H2O => GMP + 2 H+ + D-Mannose 1-phosphate | cytosol | 3.6.1.21 | - | -
Mannose-1-phosphate guanylyltransferase (GDP) | GDP + H+ + D-Mannose 1-phosphate => GDP-D-mannose + Phosphate | cytosol | 2.7.7.22 | WP_028773182.1 or WP_028774463.1 | -

Genes: WP_028772256.1, WP_028773455.1, WP_028774782.1, WP_028771668.1, WP_028772416.1, WP_028772992.1, WP_028775147.1, WP_028772990.1, WP_028773445.1, WP_028773448.1, WP_028774340.1, WP_028775177.1, WP_051484531.1, WP_028771669.1, WP_028774208.1, WP_028771823.1, WP_028773080.1, WP_028772312.1, WP_028772988.1, WP_028771489.1, WP_028774135.1, WP_084632505.1, WP_028771786.1, WP_028774204.1, WP_028771750.1, WP_028771784.1, WP_028772596.1, WP_028774201.1, WP_028772902.1, WP_037471429.1, WP_028773182.1, WP_028774463.1, WP_028773066.1, WP_028771850.1, WP_028772170.1, WP_028774722.1, WP_084632474.1, WP_028771751.1, WP_028771752.1, WP_028771663.1, WP_028771753.1, WP_084632449.1, WP_028771848.1, WP_028774912.1, WP_028771853.1, WP_028771851.1, WP_028771854.1, WP_028774833.1, WP_028774289.1, WP_028774947.1, WP_051484591.1, WP_028771782.1, WP_028771849.1

Subsystem: Cell Envelope Biosynthesis